Organism: Drosophila willistoni. Proteins placed by automatic annotation (unreviewed entries).

Sub-pathway: L-glutamate from L-proline
Step 2 of 2: L-glutamate gamma-semialdehyde dehydrogenase (EC 1.2.1.88). Genes: Dwil\GK12188 (Dwil_GK12188, B4N4H1)
  L-glutamate 5-semialdehyde + NAD(+) + H2O = L-glutamate + NADH + 2 H(+) [RHEA:30235]

Pathway: L-proline degradation into L-glutamate (amino-acid degradation) in Drosophila willistoni.
